Glycerophospholipid metabolism in Kluyveromyces lactis (part 5 of 8)
Subsystem of ecModel (Yeast-Species-GEMs, ec_Kluyveromyces_lactis_GEM), a genome-scale metabolic model of Kluyveromyces lactis. It holds 907 reactions and 39 genes.

- cardiolipin (1-18:1, 2-16:1, 3-18:1, 4-16:1) + 1-acylglycerophosphocholine (18:0) → monolysocardiolipin (1-18:1, 2-16:1, 4-16:1) + phosphatidylcholine (1-18:0, 2-18:1) in the mitochondrial membrane. MLCL (1-18:1, 2-16:1, 4-16:1):PC (1-18:0, 2-18:1) acyltransferase, mitochondrial membrane (reversible) (EC 2.3.1.23), encoded by TAZ1 [Q6CVM2_KLULA].
- monolysocardiolipin (1-18:1, 2-16:1, 4-16:1) + phosphatidylcholine (1-18:1, 2-18:1) → cardiolipin (1-18:1, 2-16:1, 3-18:1, 4-16:1) + 1-acylglycerophosphocholine (18:1) in the mitochondrial membrane. MLCL (1-18:1, 2-16:1, 4-16:1):PC (1-18:1, 2-18:1) acyltransferase, mitochondrial membrane (EC 2.3.1.23), encoded by TAZ1 [Q6CVM2_KLULA].
- cardiolipin (1-18:1, 2-16:1, 3-18:1, 4-16:1) + 1-acylglycerophosphocholine (18:1) → monolysocardiolipin (1-18:1, 2-16:1, 4-16:1) + phosphatidylcholine (1-18:1, 2-18:1) in the mitochondrial membrane. MLCL (1-18:1, 2-16:1, 4-16:1):PC (1-18:1, 2-18:1) acyltransferase, mitochondrial membrane (reversible) (EC 2.3.1.23), encoded by TAZ1 [Q6CVM2_KLULA].
- monolysocardiolipin (2-16:1, 3-18:0, 4-16:1) + phosphatidylcholine (1-18:1, 2-18:1) → cardiolipin (1-18:1, 2-16:1, 3-18:0, 4-16:1) + 1-acylglycerophosphocholine (18:1) in the mitochondrial membrane. MLCL (2-16:1, 3-18:0, 4-16:1):PC (1-18:1, 2-18:1) acyltransferase, mitochondrial membrane (EC 2.3.1.23), encoded by TAZ1 [Q6CVM2_KLULA].
- H2O + cardiolipin (1-18:1, 2-16:1, 3-18:0, 4-16:1) → H+ + stearate + monolysocardiolipin (1-18:1, 2-16:1, 4-16:1) in the mitochondrial membrane. CL (1-18:1, 2-16:1, 3-18:0, 4-16:1) phospholipase (3-position), mitochondrial membrane (EC 3.5.1.-), encoded by CLD1 [Q6CVD3_KLULA].
- cardiolipin (1-18:1, 2-16:1, 3-18:0, 4-16:1) + 1-acylglycerophosphocholine (16:0) → monolysocardiolipin (2-16:1, 3-18:0, 4-16:1) + phosphatidylcholine (1-16:0, 2-18:1) in the mitochondrial membrane. MLCL (2-16:1, 3-18:0, 4-16:1):PC (1-16:0, 2-18:1) acyltransferase, mitochondrial membrane (reversible) (EC 2.3.1.23), encoded by TAZ1 [Q6CVM2_KLULA].
- monolysocardiolipin (2-16:1, 3-18:0, 4-16:1) + phosphatidylcholine (1-16:0, 2-16:1) → cardiolipin (1-16:1, 2-16:1, 3-18:0, 4-16:1) + 1-acylglycerophosphocholine (16:0) in the mitochondrial membrane. MLCL (2-16:1, 3-18:0, 4-16:1):PC (1-16:0, 2-16:1) acyltransferase, mitochondrial membrane (EC 2.3.1.23), encoded by TAZ1 [Q6CVM2_KLULA].
- H2O + cardiolipin (1-16:1, 2-16:1, 3-18:0, 4-16:1) → H+ + stearate + monolysocardiolipin (1-16:1, 2-16:1, 4-16:1) in the mitochondrial membrane. CL (1-16:1, 2-16:1, 3-18:0, 4-16:1) phospholipase (3-position), mitochondrial membrane (EC 3.5.1.-), encoded by CLD1 [Q6CVD3_KLULA].
- cardiolipin (1-16:1, 2-16:1, 3-18:0, 4-16:1) + 1-acylglycerophosphocholine (16:0) → monolysocardiolipin (2-16:1, 3-18:0, 4-16:1) + phosphatidylcholine (1-16:0, 2-16:1) in the mitochondrial membrane. MLCL (2-16:1, 3-18:0, 4-16:1):PC (1-16:0, 2-16:1) acyltransferase, mitochondrial membrane (reversible) (EC 2.3.1.23), encoded by TAZ1 [Q6CVM2_KLULA].
- monolysocardiolipin (2-16:1, 3-18:0, 4-16:1) + phosphatidylcholine (1-16:1, 2-16:1) → cardiolipin (1-16:1, 2-16:1, 3-18:0, 4-16:1) + 1-acylglycerophosphocholine (16:1) in the mitochondrial membrane. MLCL (2-16:1, 3-18:0, 4-16:1):PC (1-16:1, 2-16:1) acyltransferase, mitochondrial membrane (EC 2.3.1.23), encoded by TAZ1 [Q6CVM2_KLULA].
- cardiolipin (1-16:1, 2-16:1, 3-18:0, 4-16:1) + 1-acylglycerophosphocholine (16:1) → monolysocardiolipin (2-16:1, 3-18:0, 4-16:1) + phosphatidylcholine (1-16:1, 2-16:1) in the mitochondrial membrane. MLCL (2-16:1, 3-18:0, 4-16:1):PC (1-16:1, 2-16:1) acyltransferase, mitochondrial membrane (reversible) (EC 2.3.1.23), encoded by TAZ1 [Q6CVM2_KLULA].
- monolysocardiolipin (2-16:1, 3-18:0, 4-16:1) + phosphatidylcholine (1-18:0, 2-16:1) → cardiolipin (1-16:1, 2-16:1, 3-18:0, 4-16:1) + 1-acylglycerophosphocholine (18:0) in the mitochondrial membrane. MLCL (2-16:1, 3-18:0, 4-16:1):PC (1-18:0, 2-16:1) acyltransferase, mitochondrial membrane (EC 2.3.1.23), encoded by TAZ1 [Q6CVM2_KLULA].
- cardiolipin (1-16:1, 2-16:1, 3-18:0, 4-16:1) + 1-acylglycerophosphocholine (18:0) → monolysocardiolipin (2-16:1, 3-18:0, 4-16:1) + phosphatidylcholine (1-18:0, 2-16:1) in the mitochondrial membrane. MLCL (2-16:1, 3-18:0, 4-16:1):PC (1-18:0, 2-16:1) acyltransferase, mitochondrial membrane (reversible) (EC 2.3.1.23), encoded by TAZ1 [Q6CVM2_KLULA].
- monolysocardiolipin (2-16:1, 3-18:0, 4-16:1) + phosphatidylcholine (1-18:1, 2-16:1) → cardiolipin (1-16:1, 2-16:1, 3-18:0, 4-16:1) + 1-acylglycerophosphocholine (18:1) in the mitochondrial membrane. MLCL (2-16:1, 3-18:0, 4-16:1):PC (1-18:1, 2-16:1) acyltransferase, mitochondrial membrane (EC 2.3.1.23), encoded by TAZ1 [Q6CVM2_KLULA].
- cardiolipin (1-16:1, 2-16:1, 3-18:0, 4-16:1) + 1-acylglycerophosphocholine (18:1) → monolysocardiolipin (2-16:1, 3-18:0, 4-16:1) + phosphatidylcholine (1-18:1, 2-16:1) in the mitochondrial membrane. MLCL (2-16:1, 3-18:0, 4-16:1):PC (1-18:1, 2-16:1) acyltransferase, mitochondrial membrane (reversible) (EC 2.3.1.23), encoded by TAZ1 [Q6CVM2_KLULA].
- monolysocardiolipin (2-16:1, 3-18:0, 4-16:1) + phosphatidylcholine (1-16:0, 2-18:1) → cardiolipin (1-18:1, 2-16:1, 3-18:0, 4-16:1) + 1-acylglycerophosphocholine (16:0) in the mitochondrial membrane. MLCL (2-16:1, 3-18:0, 4-16:1):PC (1-16:0, 2-18:1) acyltransferase, mitochondrial membrane (EC 2.3.1.23), encoded by TAZ1 [Q6CVM2_KLULA].
- cardiolipin (1-18:1, 2-16:1, 3-18:0, 4-16:1) + 1-acylglycerophosphocholine (16:1) → monolysocardiolipin (2-16:1, 3-18:0, 4-16:1) + phosphatidylcholine (1-16:1, 2-18:1) in the mitochondrial membrane. MLCL (2-16:1, 3-18:0, 4-16:1):PC (1-16:1, 2-18:1) acyltransferase, mitochondrial membrane (reversible) (EC 2.3.1.23), encoded by TAZ1 [Q6CVM2_KLULA].
- monolysocardiolipin (2-16:1, 3-18:0, 4-16:1) + phosphatidylcholine (1-16:1, 2-18:1) → cardiolipin (1-18:1, 2-16:1, 3-18:0, 4-16:1) + 1-acylglycerophosphocholine (16:1) in the mitochondrial membrane. MLCL (2-16:1, 3-18:0, 4-16:1):PC (1-16:1, 2-18:1) acyltransferase, mitochondrial membrane (EC 2.3.1.23), encoded by TAZ1 [Q6CVM2_KLULA].
- cardiolipin (1-18:1, 2-16:1, 3-18:0, 4-16:1) + 1-acylglycerophosphocholine (18:0) → monolysocardiolipin (2-16:1, 3-18:0, 4-16:1) + phosphatidylcholine (1-18:0, 2-18:1) in the mitochondrial membrane. MLCL (2-16:1, 3-18:0, 4-16:1):PC (1-18:0, 2-18:1) acyltransferase, mitochondrial membrane (reversible) (EC 2.3.1.23), encoded by TAZ1 [Q6CVM2_KLULA].
- monolysocardiolipin (2-16:1, 3-18:0, 4-16:1) + phosphatidylcholine (1-18:0, 2-18:1) → cardiolipin (1-18:1, 2-16:1, 3-18:0, 4-16:1) + 1-acylglycerophosphocholine (18:0) in the mitochondrial membrane. MLCL (2-16:1, 3-18:0, 4-16:1):PC (1-18:0, 2-18:1) acyltransferase, mitochondrial membrane (EC 2.3.1.23), encoded by TAZ1 [Q6CVM2_KLULA].
- cardiolipin (1-18:1, 2-16:1, 3-18:0, 4-16:1) + 1-acylglycerophosphocholine (18:1) → monolysocardiolipin (2-16:1, 3-18:0, 4-16:1) + phosphatidylcholine (1-18:1, 2-18:1) in the mitochondrial membrane. MLCL (2-16:1, 3-18:0, 4-16:1):PC (1-18:1, 2-18:1) acyltransferase, mitochondrial membrane (reversible) (EC 2.3.1.23), encoded by TAZ1 [Q6CVM2_KLULA].
- monolysocardiolipin (2-16:1, 3-16:0, 4-18:1) + phosphatidylcholine (1-18:1, 2-18:1) → cardiolipin (1-18:1, 2-16:1, 3-16:0, 4-18:1) + 1-acylglycerophosphocholine (18:1) in the mitochondrial membrane. MLCL (2-16:1, 3-16:0, 4-18:1):PC (1-18:1, 2-18:1) acyltransferase, mitochondrial membrane (EC 2.3.1.23), encoded by TAZ1 [Q6CVM2_KLULA].
- H2O + cardiolipin (1-18:1, 2-16:1, 3-16:0, 4-18:1) → H+ + palmitate + monolysocardiolipin (1-18:1, 2-16:1, 4-18:1) in the mitochondrial membrane. CL (1-18:1, 2-16:1, 3-16:0, 4-18:1) phospholipase (3-position), mitochondrial membrane (EC 3.5.1.-), encoded by CLD1 [Q6CVD3_KLULA].
- monolysocardiolipin (1-18:1, 2-16:1, 4-18:1) + phosphatidylcholine (1-16:0, 2-16:1) → cardiolipin (1-18:1, 2-16:1, 3-16:1, 4-18:1) + 1-acylglycerophosphocholine (16:0) in the mitochondrial membrane. MLCL (1-18:1, 2-16:1, 4-18:1):PC (1-16:0, 2-16:1) acyltransferase, mitochondrial membrane (EC 2.3.1.23), encoded by TAZ1 [Q6CVM2_KLULA].
- cardiolipin (1-18:1, 2-16:1, 3-16:1, 4-18:1) + 1-acylglycerophosphocholine (16:0) → monolysocardiolipin (2-16:1, 3-16:1, 4-18:1) + phosphatidylcholine (1-16:0, 2-18:1) in the mitochondrial membrane. MLCL (2-16:1, 3-16:1, 4-18:1):PC (1-16:0, 2-18:1) acyltransferase, mitochondrial membrane (reversible) (EC 2.3.1.23), encoded by TAZ1 [Q6CVM2_KLULA].
- monolysocardiolipin (2-16:1, 3-16:1, 4-18:1) + phosphatidylcholine (1-16:0, 2-16:1) → cardiolipin (1-16:1, 2-16:1, 3-16:1, 4-18:1) + 1-acylglycerophosphocholine (16:0) in the mitochondrial membrane. MLCL (2-16:1, 3-16:1, 4-18:1):PC (1-16:0, 2-16:1) acyltransferase, mitochondrial membrane (EC 2.3.1.23), encoded by TAZ1 [Q6CVM2_KLULA].
- cardiolipin (1-16:1, 2-16:1, 3-16:1, 4-18:1) + 1-acylglycerophosphocholine (16:0) → monolysocardiolipin (2-16:1, 3-16:1, 4-18:1) + phosphatidylcholine (1-16:0, 2-16:1) in the mitochondrial membrane. MLCL (2-16:1, 3-16:1, 4-18:1):PC (1-16:0, 2-16:1) acyltransferase, mitochondrial membrane (reversible) (EC 2.3.1.23), encoded by TAZ1 [Q6CVM2_KLULA].
- monolysocardiolipin (2-16:1, 3-16:1, 4-18:1) + phosphatidylcholine (1-16:1, 2-16:1) → cardiolipin (1-16:1, 2-16:1, 3-16:1, 4-18:1) + 1-acylglycerophosphocholine (16:1) in the mitochondrial membrane. MLCL (2-16:1, 3-16:1, 4-18:1):PC (1-16:1, 2-16:1) acyltransferase, mitochondrial membrane (EC 2.3.1.23), encoded by TAZ1 [Q6CVM2_KLULA].
- cardiolipin (1-16:1, 2-16:1, 3-16:1, 4-18:1) + 1-acylglycerophosphocholine (16:1) → monolysocardiolipin (2-16:1, 3-16:1, 4-18:1) + phosphatidylcholine (1-16:1, 2-16:1) in the mitochondrial membrane. MLCL (2-16:1, 3-16:1, 4-18:1):PC (1-16:1, 2-16:1) acyltransferase, mitochondrial membrane (reversible) (EC 2.3.1.23), encoded by TAZ1 [Q6CVM2_KLULA].
- monolysocardiolipin (2-16:1, 3-16:1, 4-18:1) + phosphatidylcholine (1-18:0, 2-16:1) → cardiolipin (1-16:1, 2-16:1, 3-16:1, 4-18:1) + 1-acylglycerophosphocholine (18:0) in the mitochondrial membrane. MLCL (2-16:1, 3-16:1, 4-18:1):PC (1-18:0, 2-16:1) acyltransferase, mitochondrial membrane (EC 2.3.1.23), encoded by TAZ1 [Q6CVM2_KLULA].
- cardiolipin (1-16:1, 2-16:1, 3-16:1, 4-18:1) + 1-acylglycerophosphocholine (18:0) → monolysocardiolipin (2-16:1, 3-16:1, 4-18:1) + phosphatidylcholine (1-18:0, 2-16:1) in the mitochondrial membrane. MLCL (2-16:1, 3-16:1, 4-18:1):PC (1-18:0, 2-16:1) acyltransferase, mitochondrial membrane (reversible) (EC 2.3.1.23), encoded by TAZ1 [Q6CVM2_KLULA].
- monolysocardiolipin (2-16:1, 3-16:1, 4-18:1) + phosphatidylcholine (1-18:1, 2-16:1) → cardiolipin (1-16:1, 2-16:1, 3-16:1, 4-18:1) + 1-acylglycerophosphocholine (18:1) in the mitochondrial membrane. MLCL (2-16:1, 3-16:1, 4-18:1):PC (1-18:1, 2-16:1) acyltransferase, mitochondrial membrane (EC 2.3.1.23), encoded by TAZ1 [Q6CVM2_KLULA].
- cardiolipin (1-16:1, 2-16:1, 3-16:1, 4-18:1) + 1-acylglycerophosphocholine (18:1) → monolysocardiolipin (2-16:1, 3-16:1, 4-18:1) + phosphatidylcholine (1-18:1, 2-16:1) in the mitochondrial membrane. MLCL (2-16:1, 3-16:1, 4-18:1):PC (1-18:1, 2-16:1) acyltransferase, mitochondrial membrane (reversible) (EC 2.3.1.23), encoded by TAZ1 [Q6CVM2_KLULA].
- monolysocardiolipin (2-16:1, 3-16:1, 4-18:1) + phosphatidylcholine (1-16:0, 2-18:1) → cardiolipin (1-18:1, 2-16:1, 3-16:1, 4-18:1) + 1-acylglycerophosphocholine (16:0) in the mitochondrial membrane. MLCL (2-16:1, 3-16:1, 4-18:1):PC (1-16:0, 2-18:1) acyltransferase, mitochondrial membrane (EC 2.3.1.23), encoded by TAZ1 [Q6CVM2_KLULA].
- cardiolipin (1-18:1, 2-16:1, 3-16:1, 4-18:1) + 1-acylglycerophosphocholine (16:1) → monolysocardiolipin (2-16:1, 3-16:1, 4-18:1) + phosphatidylcholine (1-16:1, 2-18:1) in the mitochondrial membrane. MLCL (2-16:1, 3-16:1, 4-18:1):PC (1-16:1, 2-18:1) acyltransferase, mitochondrial membrane (reversible) (EC 2.3.1.23), encoded by TAZ1 [Q6CVM2_KLULA].
- monolysocardiolipin (2-16:1, 3-16:1, 4-18:1) + phosphatidylcholine (1-16:1, 2-18:1) → cardiolipin (1-18:1, 2-16:1, 3-16:1, 4-18:1) + 1-acylglycerophosphocholine (16:1) in the mitochondrial membrane. MLCL (2-16:1, 3-16:1, 4-18:1):PC (1-16:1, 2-18:1) acyltransferase, mitochondrial membrane (EC 2.3.1.23), encoded by TAZ1 [Q6CVM2_KLULA].
- cardiolipin (1-18:1, 2-16:1, 3-16:1, 4-18:1) + 1-acylglycerophosphocholine (18:0) → monolysocardiolipin (2-16:1, 3-16:1, 4-18:1) + phosphatidylcholine (1-18:0, 2-18:1) in the mitochondrial membrane. MLCL (2-16:1, 3-16:1, 4-18:1):PC (1-18:0, 2-18:1) acyltransferase, mitochondrial membrane (reversible) (EC 2.3.1.23), encoded by TAZ1 [Q6CVM2_KLULA].
- monolysocardiolipin (2-16:1, 3-16:1, 4-18:1) + phosphatidylcholine (1-18:0, 2-18:1) → cardiolipin (1-18:1, 2-16:1, 3-16:1, 4-18:1) + 1-acylglycerophosphocholine (18:0) in the mitochondrial membrane. MLCL (2-16:1, 3-16:1, 4-18:1):PC (1-18:0, 2-18:1) acyltransferase, mitochondrial membrane (EC 2.3.1.23), encoded by TAZ1 [Q6CVM2_KLULA].
- cardiolipin (1-18:1, 2-16:1, 3-16:1, 4-18:1) + 1-acylglycerophosphocholine (18:1) → monolysocardiolipin (2-16:1, 3-16:1, 4-18:1) + phosphatidylcholine (1-18:1, 2-18:1) in the mitochondrial membrane. MLCL (2-16:1, 3-16:1, 4-18:1):PC (1-18:1, 2-18:1) acyltransferase, mitochondrial membrane (reversible) (EC 2.3.1.23), encoded by TAZ1 [Q6CVM2_KLULA].
- monolysocardiolipin (2-16:1, 3-16:1, 4-18:1) + phosphatidylcholine (1-18:1, 2-18:1) → cardiolipin (1-18:1, 2-16:1, 3-16:1, 4-18:1) + 1-acylglycerophosphocholine (18:1) in the mitochondrial membrane. MLCL (2-16:1, 3-16:1, 4-18:1):PC (1-18:1, 2-18:1) acyltransferase, mitochondrial membrane (EC 2.3.1.23), encoded by TAZ1 [Q6CVM2_KLULA].
- cardiolipin (1-18:1, 2-16:1, 3-16:1, 4-18:1) + 1-acylglycerophosphocholine (16:0) → monolysocardiolipin (1-18:1, 2-16:1, 4-18:1) + phosphatidylcholine (1-16:0, 2-16:1) in the mitochondrial membrane. MLCL (1-18:1, 2-16:1, 4-18:1):PC (1-16:0, 2-16:1) acyltransferase, mitochondrial membrane (reversible) (EC 2.3.1.23), encoded by TAZ1 [Q6CVM2_KLULA].
- monolysocardiolipin (1-18:1, 2-16:1, 4-18:1) + phosphatidylcholine (1-16:1, 2-16:1) → cardiolipin (1-18:1, 2-16:1, 3-16:1, 4-18:1) + 1-acylglycerophosphocholine (16:1) in the mitochondrial membrane. MLCL (1-18:1, 2-16:1, 4-18:1):PC (1-16:1, 2-16:1) acyltransferase, mitochondrial membrane (EC 2.3.1.23), encoded by TAZ1 [Q6CVM2_KLULA].
- cardiolipin (1-18:1, 2-16:1, 3-16:1, 4-18:1) + 1-acylglycerophosphocholine (16:1) → monolysocardiolipin (1-18:1, 2-16:1, 4-18:1) + phosphatidylcholine (1-16:1, 2-16:1) in the mitochondrial membrane. MLCL (1-18:1, 2-16:1, 4-18:1):PC (1-16:1, 2-16:1) acyltransferase, mitochondrial membrane (reversible) (EC 2.3.1.23), encoded by TAZ1 [Q6CVM2_KLULA].
- monolysocardiolipin (1-18:1, 2-16:1, 4-18:1) + phosphatidylcholine (1-18:0, 2-16:1) → cardiolipin (1-18:1, 2-16:1, 3-16:1, 4-18:1) + 1-acylglycerophosphocholine (18:0) in the mitochondrial membrane. MLCL (1-18:1, 2-16:1, 4-18:1):PC (1-18:0, 2-16:1) acyltransferase, mitochondrial membrane (EC 2.3.1.23), encoded by TAZ1 [Q6CVM2_KLULA].
- cardiolipin (1-18:1, 2-16:1, 3-16:1, 4-18:1) + 1-acylglycerophosphocholine (18:0) → monolysocardiolipin (1-18:1, 2-16:1, 4-18:1) + phosphatidylcholine (1-18:0, 2-16:1) in the mitochondrial membrane. MLCL (1-18:1, 2-16:1, 4-18:1):PC (1-18:0, 2-16:1) acyltransferase, mitochondrial membrane (reversible) (EC 2.3.1.23), encoded by TAZ1 [Q6CVM2_KLULA].
- monolysocardiolipin (1-18:1, 2-16:1, 4-18:1) + phosphatidylcholine (1-18:1, 2-16:1) → cardiolipin (1-18:1, 2-16:1, 3-16:1, 4-18:1) + 1-acylglycerophosphocholine (18:1) in the mitochondrial membrane. MLCL (1-18:1, 2-16:1, 4-18:1):PC (1-18:1, 2-16:1) acyltransferase, mitochondrial membrane (EC 2.3.1.23), encoded by TAZ1 [Q6CVM2_KLULA].
- cardiolipin (1-18:1, 2-16:1, 3-16:1, 4-18:1) + 1-acylglycerophosphocholine (18:1) → monolysocardiolipin (1-18:1, 2-16:1, 4-18:1) + phosphatidylcholine (1-18:1, 2-16:1) in the mitochondrial membrane. MLCL (1-18:1, 2-16:1, 4-18:1):PC (1-18:1, 2-16:1) acyltransferase, mitochondrial membrane (reversible) (EC 2.3.1.23), encoded by TAZ1 [Q6CVM2_KLULA].
- monolysocardiolipin (1-18:1, 2-16:1, 4-18:1) + phosphatidylcholine (1-16:0, 2-18:1) → 1-acylglycerophosphocholine (16:0) + cardiolipin (1-18:1, 2-16:1, 3-18:1, 4-18:1) in the mitochondrial membrane. MLCL (1-18:1, 2-16:1, 4-18:1):PC (1-16:0, 2-18:1) acyltransferase, mitochondrial membrane (EC 2.3.1.23), encoded by TAZ1 [Q6CVM2_KLULA].
- cardiolipin (1-16:1, 2-16:1, 3-16:0, 4-16:1) + 1-acylglycerophosphocholine (16:0) → monolysocardiolipin (2-16:1, 3-16:0, 4-16:1) + phosphatidylcholine (1-16:0, 2-16:1) in the mitochondrial membrane. MLCL (2-16:1, 3-16:0, 4-16:1):PC (1-16:0, 2-16:1) acyltransferase, mitochondrial membrane (reversible) (EC 2.3.1.23), encoded by TAZ1 [Q6CVM2_KLULA].
- monolysocardiolipin (2-16:1, 3-16:0, 4-16:1) + phosphatidylcholine (1-16:1, 2-16:1) → cardiolipin (1-16:1, 2-16:1, 3-16:0, 4-16:1) + 1-acylglycerophosphocholine (16:1) in the mitochondrial membrane. MLCL (2-16:1, 3-16:0, 4-16:1):PC (1-16:1, 2-16:1) acyltransferase, mitochondrial membrane (EC 2.3.1.23), encoded by TAZ1 [Q6CVM2_KLULA].
- cardiolipin (1-16:1, 2-16:1, 3-16:0, 4-16:1) + 1-acylglycerophosphocholine (16:1) → monolysocardiolipin (2-16:1, 3-16:0, 4-16:1) + phosphatidylcholine (1-16:1, 2-16:1) in the mitochondrial membrane. MLCL (2-16:1, 3-16:0, 4-16:1):PC (1-16:1, 2-16:1) acyltransferase, mitochondrial membrane (reversible) (EC 2.3.1.23), encoded by TAZ1 [Q6CVM2_KLULA].
- monolysocardiolipin (2-16:1, 3-16:0, 4-16:1) + phosphatidylcholine (1-18:0, 2-16:1) → cardiolipin (1-16:1, 2-16:1, 3-16:0, 4-16:1) + 1-acylglycerophosphocholine (18:0) in the mitochondrial membrane. MLCL (2-16:1, 3-16:0, 4-16:1):PC (1-18:0, 2-16:1) acyltransferase, mitochondrial membrane (EC 2.3.1.23), encoded by TAZ1 [Q6CVM2_KLULA].
- cardiolipin (1-16:1, 2-16:1, 3-16:0, 4-16:1) + 1-acylglycerophosphocholine (18:0) → monolysocardiolipin (2-16:1, 3-16:0, 4-16:1) + phosphatidylcholine (1-18:0, 2-16:1) in the mitochondrial membrane. MLCL (2-16:1, 3-16:0, 4-16:1):PC (1-18:0, 2-16:1) acyltransferase, mitochondrial membrane (reversible) (EC 2.3.1.23), encoded by TAZ1 [Q6CVM2_KLULA].
- monolysocardiolipin (2-16:1, 3-16:0, 4-16:1) + phosphatidylcholine (1-18:1, 2-16:1) → cardiolipin (1-16:1, 2-16:1, 3-16:0, 4-16:1) + 1-acylglycerophosphocholine (18:1) in the mitochondrial membrane. MLCL (2-16:1, 3-16:0, 4-16:1):PC (1-18:1, 2-16:1) acyltransferase, mitochondrial membrane (EC 2.3.1.23), encoded by TAZ1 [Q6CVM2_KLULA].
- cardiolipin (1-16:1, 2-16:1, 3-16:0, 4-16:1) + 1-acylglycerophosphocholine (18:1) → monolysocardiolipin (2-16:1, 3-16:0, 4-16:1) + phosphatidylcholine (1-18:1, 2-16:1) in the mitochondrial membrane. MLCL (2-16:1, 3-16:0, 4-16:1):PC (1-18:1, 2-16:1) acyltransferase, mitochondrial membrane (reversible) (EC 2.3.1.23), encoded by TAZ1 [Q6CVM2_KLULA].
- monolysocardiolipin (2-16:1, 3-16:0, 4-16:1) + phosphatidylcholine (1-16:0, 2-18:1) → cardiolipin (1-18:1, 2-16:1, 3-16:0, 4-16:1) + 1-acylglycerophosphocholine (16:0) in the mitochondrial membrane. MLCL (2-16:1, 3-16:0, 4-16:1):PC (1-16:0, 2-18:1) acyltransferase, mitochondrial membrane (EC 2.3.1.23), encoded by TAZ1 [Q6CVM2_KLULA].
- cardiolipin (1-18:1, 2-16:1, 3-16:0, 4-16:1) + 1-acylglycerophosphocholine (16:0) → monolysocardiolipin (2-16:1, 3-16:0, 4-16:1) + phosphatidylcholine (1-16:0, 2-18:1) in the mitochondrial membrane. MLCL (2-16:1, 3-16:0, 4-16:1):PC (1-16:0, 2-18:1) acyltransferase, mitochondrial membrane (reversible) (EC 2.3.1.23), encoded by TAZ1 [Q6CVM2_KLULA].
- monolysocardiolipin (2-16:1, 3-16:0, 4-16:1) + phosphatidylcholine (1-16:1, 2-18:1) → cardiolipin (1-18:1, 2-16:1, 3-16:0, 4-16:1) + 1-acylglycerophosphocholine (16:1) in the mitochondrial membrane. MLCL (2-16:1, 3-16:0, 4-16:1):PC (1-16:1, 2-18:1) acyltransferase, mitochondrial membrane (EC 2.3.1.23), encoded by TAZ1 [Q6CVM2_KLULA].
- cardiolipin (1-18:1, 2-16:1, 3-16:0, 4-16:1) + 1-acylglycerophosphocholine (16:1) → monolysocardiolipin (2-16:1, 3-16:0, 4-16:1) + phosphatidylcholine (1-16:1, 2-18:1) in the mitochondrial membrane. MLCL (2-16:1, 3-16:0, 4-16:1):PC (1-16:1, 2-18:1) acyltransferase, mitochondrial membrane (reversible) (EC 2.3.1.23), encoded by TAZ1 [Q6CVM2_KLULA].
- monolysocardiolipin (2-16:1, 3-16:0, 4-16:1) + phosphatidylcholine (1-18:0, 2-18:1) → cardiolipin (1-18:1, 2-16:1, 3-16:0, 4-16:1) + 1-acylglycerophosphocholine (18:0) in the mitochondrial membrane. MLCL (2-16:1, 3-16:0, 4-16:1):PC (1-18:0, 2-18:1) acyltransferase, mitochondrial membrane (EC 2.3.1.23), encoded by TAZ1 [Q6CVM2_KLULA].
- cardiolipin (1-18:1, 2-16:1, 3-16:0, 4-16:1) + 1-acylglycerophosphocholine (18:0) → monolysocardiolipin (2-16:1, 3-16:0, 4-16:1) + phosphatidylcholine (1-18:0, 2-18:1) in the mitochondrial membrane. MLCL (2-16:1, 3-16:0, 4-16:1):PC (1-18:0, 2-18:1) acyltransferase, mitochondrial membrane (reversible) (EC 2.3.1.23), encoded by TAZ1 [Q6CVM2_KLULA].
- monolysocardiolipin (2-16:1, 3-16:0, 4-18:1) + phosphatidylcholine (1-18:0, 2-18:1) → cardiolipin (1-18:1, 2-16:1, 3-16:0, 4-18:1) + 1-acylglycerophosphocholine (18:0) in the mitochondrial membrane. MLCL (2-16:1, 3-16:0, 4-18:1):PC (1-18:0, 2-18:1) acyltransferase, mitochondrial membrane (EC 2.3.1.23), encoded by TAZ1 [Q6CVM2_KLULA].
- cardiolipin (1-18:1, 2-16:1, 3-16:0, 4-18:1) + 1-acylglycerophosphocholine (16:0) → monolysocardiolipin (2-16:1, 3-16:0, 4-18:1) + phosphatidylcholine (1-16:0, 2-18:1) in the mitochondrial membrane. MLCL (2-16:1, 3-16:0, 4-18:1):PC (1-16:0, 2-18:1) acyltransferase, mitochondrial membrane (reversible) (EC 2.3.1.23), encoded by TAZ1 [Q6CVM2_KLULA].
- monolysocardiolipin (2-16:1, 3-16:0, 4-18:1) + phosphatidylcholine (1-16:0, 2-16:1) → cardiolipin (1-16:1, 2-16:1, 3-16:0, 4-18:1) + 1-acylglycerophosphocholine (16:0) in the mitochondrial membrane. MLCL (2-16:1, 3-16:0, 4-18:1):PC (1-16:0, 2-16:1) acyltransferase, mitochondrial membrane (EC 2.3.1.23), encoded by TAZ1 [Q6CVM2_KLULA].
- H2O + cardiolipin (1-16:1, 2-16:1, 3-16:0, 4-18:1) → H+ + palmitate + monolysocardiolipin (1-16:1, 2-16:1, 4-18:1) in the mitochondrial membrane. CL (1-16:1, 2-16:1, 3-16:0, 4-18:1) phospholipase (3-position), mitochondrial membrane (EC 3.5.1.-), encoded by CLD1 [Q6CVD3_KLULA].
- monolysocardiolipin (1-16:1, 2-16:1, 4-18:1) + phosphatidylcholine (1-16:0, 2-16:1) → cardiolipin (1-16:1, 2-16:1, 3-16:1, 4-18:1) + 1-acylglycerophosphocholine (16:0) in the mitochondrial membrane. MLCL (1-16:1, 2-16:1, 4-18:1):PC (1-16:0, 2-16:1) acyltransferase, mitochondrial membrane (EC 2.3.1.23), encoded by TAZ1 [Q6CVM2_KLULA].
- cardiolipin (1-16:1, 2-16:1, 3-16:1, 4-18:1) + 1-acylglycerophosphocholine (16:0) → monolysocardiolipin (1-16:1, 2-16:1, 4-18:1) + phosphatidylcholine (1-16:0, 2-16:1) in the mitochondrial membrane. MLCL (1-16:1, 2-16:1, 4-18:1):PC (1-16:0, 2-16:1) acyltransferase, mitochondrial membrane (reversible) (EC 2.3.1.23), encoded by TAZ1 [Q6CVM2_KLULA].
- monolysocardiolipin (1-16:1, 2-16:1, 4-18:1) + phosphatidylcholine (1-16:1, 2-16:1) → cardiolipin (1-16:1, 2-16:1, 3-16:1, 4-18:1) + 1-acylglycerophosphocholine (16:1) in the mitochondrial membrane. MLCL (1-16:1, 2-16:1, 4-18:1):PC (1-16:1, 2-16:1) acyltransferase, mitochondrial membrane (EC 2.3.1.23), encoded by TAZ1 [Q6CVM2_KLULA].
- cardiolipin (1-16:1, 2-16:1, 3-16:1, 4-18:1) + 1-acylglycerophosphocholine (16:1) → monolysocardiolipin (1-16:1, 2-16:1, 4-18:1) + phosphatidylcholine (1-16:1, 2-16:1) in the mitochondrial membrane. MLCL (1-16:1, 2-16:1, 4-18:1):PC (1-16:1, 2-16:1) acyltransferase, mitochondrial membrane (reversible) (EC 2.3.1.23), encoded by TAZ1 [Q6CVM2_KLULA].
- monolysocardiolipin (1-16:1, 2-16:1, 4-18:1) + phosphatidylcholine (1-18:0, 2-16:1) → cardiolipin (1-16:1, 2-16:1, 3-16:1, 4-18:1) + 1-acylglycerophosphocholine (18:0) in the mitochondrial membrane. MLCL (1-16:1, 2-16:1, 4-18:1):PC (1-18:0, 2-16:1) acyltransferase, mitochondrial membrane (EC 2.3.1.23), encoded by TAZ1 [Q6CVM2_KLULA].
- cardiolipin (1-16:1, 2-16:1, 3-16:1, 4-18:1) + 1-acylglycerophosphocholine (18:0) → monolysocardiolipin (1-16:1, 2-16:1, 4-18:1) + phosphatidylcholine (1-18:0, 2-16:1) in the mitochondrial membrane. MLCL (1-16:1, 2-16:1, 4-18:1):PC (1-18:0, 2-16:1) acyltransferase, mitochondrial membrane (reversible) (EC 2.3.1.23), encoded by TAZ1 [Q6CVM2_KLULA].
- monolysocardiolipin (1-16:1, 2-16:1, 4-18:1) + phosphatidylcholine (1-18:1, 2-16:1) → cardiolipin (1-16:1, 2-16:1, 3-16:1, 4-18:1) + 1-acylglycerophosphocholine (18:1) in the mitochondrial membrane. MLCL (1-16:1, 2-16:1, 4-18:1):PC (1-18:1, 2-16:1) acyltransferase, mitochondrial membrane (EC 2.3.1.23), encoded by TAZ1 [Q6CVM2_KLULA].
- cardiolipin (1-16:1, 2-16:1, 3-16:1, 4-18:1) + 1-acylglycerophosphocholine (18:1) → monolysocardiolipin (1-16:1, 2-16:1, 4-18:1) + phosphatidylcholine (1-18:1, 2-16:1) in the mitochondrial membrane. MLCL (1-16:1, 2-16:1, 4-18:1):PC (1-18:1, 2-16:1) acyltransferase, mitochondrial membrane (reversible) (EC 2.3.1.23), encoded by TAZ1 [Q6CVM2_KLULA].
- monolysocardiolipin (1-16:1, 2-16:1, 4-18:1) + phosphatidylcholine (1-16:0, 2-18:1) → 1-acylglycerophosphocholine (16:0) + cardiolipin (1-16:1, 2-16:1, 3-18:1, 4-18:1) in the mitochondrial membrane. MLCL (1-16:1, 2-16:1, 4-18:1):PC (1-16:0, 2-18:1) acyltransferase, mitochondrial membrane (EC 2.3.1.23), encoded by TAZ1 [Q6CVM2_KLULA].
- cardiolipin (1-16:1, 2-16:1, 3-16:0, 4-18:1) + 1-acylglycerophosphocholine (16:0) → monolysocardiolipin (2-16:1, 3-16:0, 4-18:1) + phosphatidylcholine (1-16:0, 2-16:1) in the mitochondrial membrane. MLCL (2-16:1, 3-16:0, 4-18:1):PC (1-16:0, 2-16:1) acyltransferase, mitochondrial membrane (reversible) (EC 2.3.1.23), encoded by TAZ1 [Q6CVM2_KLULA].
- monolysocardiolipin (2-16:1, 3-16:0, 4-18:1) + phosphatidylcholine (1-16:1, 2-16:1) → cardiolipin (1-16:1, 2-16:1, 3-16:0, 4-18:1) + 1-acylglycerophosphocholine (16:1) in the mitochondrial membrane. MLCL (2-16:1, 3-16:0, 4-18:1):PC (1-16:1, 2-16:1) acyltransferase, mitochondrial membrane (EC 2.3.1.23), encoded by TAZ1 [Q6CVM2_KLULA].
- cardiolipin (1-16:1, 2-16:1, 3-16:0, 4-18:1) + 1-acylglycerophosphocholine (16:1) → monolysocardiolipin (2-16:1, 3-16:0, 4-18:1) + phosphatidylcholine (1-16:1, 2-16:1) in the mitochondrial membrane. MLCL (2-16:1, 3-16:0, 4-18:1):PC (1-16:1, 2-16:1) acyltransferase, mitochondrial membrane (reversible) (EC 2.3.1.23), encoded by TAZ1 [Q6CVM2_KLULA].
- monolysocardiolipin (2-16:1, 3-16:0, 4-18:1) + phosphatidylcholine (1-18:0, 2-16:1) → cardiolipin (1-16:1, 2-16:1, 3-16:0, 4-18:1) + 1-acylglycerophosphocholine (18:0) in the mitochondrial membrane. MLCL (2-16:1, 3-16:0, 4-18:1):PC (1-18:0, 2-16:1) acyltransferase, mitochondrial membrane (EC 2.3.1.23), encoded by TAZ1 [Q6CVM2_KLULA].
- cardiolipin (1-16:1, 2-16:1, 3-16:0, 4-18:1) + 1-acylglycerophosphocholine (18:0) → monolysocardiolipin (2-16:1, 3-16:0, 4-18:1) + phosphatidylcholine (1-18:0, 2-16:1) in the mitochondrial membrane. MLCL (2-16:1, 3-16:0, 4-18:1):PC (1-18:0, 2-16:1) acyltransferase, mitochondrial membrane (reversible) (EC 2.3.1.23), encoded by TAZ1 [Q6CVM2_KLULA].
- monolysocardiolipin (2-16:1, 3-16:0, 4-18:1) + phosphatidylcholine (1-18:1, 2-16:1) → cardiolipin (1-16:1, 2-16:1, 3-16:0, 4-18:1) + 1-acylglycerophosphocholine (18:1) in the mitochondrial membrane. MLCL (2-16:1, 3-16:0, 4-18:1):PC (1-18:1, 2-16:1) acyltransferase, mitochondrial membrane (EC 2.3.1.23), encoded by TAZ1 [Q6CVM2_KLULA].
- cardiolipin (1-16:1, 2-16:1, 3-16:0, 4-18:1) + 1-acylglycerophosphocholine (18:1) → monolysocardiolipin (2-16:1, 3-16:0, 4-18:1) + phosphatidylcholine (1-18:1, 2-16:1) in the mitochondrial membrane. MLCL (2-16:1, 3-16:0, 4-18:1):PC (1-18:1, 2-16:1) acyltransferase, mitochondrial membrane (reversible) (EC 2.3.1.23), encoded by TAZ1 [Q6CVM2_KLULA].
- monolysocardiolipin (2-16:1, 3-16:0, 4-18:1) + phosphatidylcholine (1-16:0, 2-18:1) → cardiolipin (1-18:1, 2-16:1, 3-16:0, 4-18:1) + 1-acylglycerophosphocholine (16:0) in the mitochondrial membrane. MLCL (2-16:1, 3-16:0, 4-18:1):PC (1-16:0, 2-18:1) acyltransferase, mitochondrial membrane (EC 2.3.1.23), encoded by TAZ1 [Q6CVM2_KLULA].
- cardiolipin (1-18:1, 2-16:1, 3-16:0, 4-18:1) + 1-acylglycerophosphocholine (16:1) → monolysocardiolipin (2-16:1, 3-16:0, 4-18:1) + phosphatidylcholine (1-16:1, 2-18:1) in the mitochondrial membrane. MLCL (2-16:1, 3-16:0, 4-18:1):PC (1-16:1, 2-18:1) acyltransferase, mitochondrial membrane (reversible) (EC 2.3.1.23), encoded by TAZ1 [Q6CVM2_KLULA].
- monolysocardiolipin (2-16:1, 3-16:0, 4-18:1) + phosphatidylcholine (1-16:1, 2-18:1) → cardiolipin (1-18:1, 2-16:1, 3-16:0, 4-18:1) + 1-acylglycerophosphocholine (16:1) in the mitochondrial membrane. MLCL (2-16:1, 3-16:0, 4-18:1):PC (1-16:1, 2-18:1) acyltransferase, mitochondrial membrane (EC 2.3.1.23), encoded by TAZ1 [Q6CVM2_KLULA].
- cardiolipin (1-18:1, 2-16:1, 3-16:0, 4-18:1) + 1-acylglycerophosphocholine (18:0) → monolysocardiolipin (2-16:1, 3-16:0, 4-18:1) + phosphatidylcholine (1-18:0, 2-18:1) in the mitochondrial membrane. MLCL (2-16:1, 3-16:0, 4-18:1):PC (1-18:0, 2-18:1) acyltransferase, mitochondrial membrane (reversible) (EC 2.3.1.23), encoded by TAZ1 [Q6CVM2_KLULA].
- monolysocardiolipin (2-18:1, 3-16:0, 4-16:1) + phosphatidylcholine (1-18:0, 2-18:1) → 1-acylglycerophosphocholine (18:0) + cardiolipin (1-18:1, 2-18:1, 3-16:0, 4-16:1) in the mitochondrial membrane. MLCL (2-18:1, 3-16:0, 4-16:1):PC (1-18:0, 2-18:1) acyltransferase, mitochondrial membrane (EC 2.3.1.23), encoded by TAZ1 [Q6CVM2_KLULA].
- cardiolipin (1-16:1, 2-18:1, 3-16:0, 4-16:1) + 1-acylglycerophosphocholine (18:0) → monolysocardiolipin (2-18:1, 3-16:0, 4-16:1) + phosphatidylcholine (1-18:0, 2-16:1) in the mitochondrial membrane. MLCL (2-18:1, 3-16:0, 4-16:1):PC (1-18:0, 2-16:1) acyltransferase, mitochondrial membrane (reversible) (EC 2.3.1.23), encoded by TAZ1 [Q6CVM2_KLULA].
- monolysocardiolipin (2-18:1, 3-16:0, 4-16:1) + phosphatidylcholine (1-16:0, 2-16:1) → cardiolipin (1-16:1, 2-18:1, 3-16:0, 4-16:1) + 1-acylglycerophosphocholine (16:0) in the mitochondrial membrane. MLCL (2-18:1, 3-16:0, 4-16:1):PC (1-16:0, 2-16:1) acyltransferase, mitochondrial membrane (EC 2.3.1.23), encoded by TAZ1 [Q6CVM2_KLULA].
- H2O + cardiolipin (1-16:1, 2-18:1, 3-16:0, 4-16:1) → H+ + palmitate + monolysocardiolipin (1-16:1, 2-18:1, 4-16:1) in the mitochondrial membrane. CL (1-16:1, 2-18:1, 3-16:0, 4-16:1) phospholipase (3-position), mitochondrial membrane (EC 3.5.1.-), encoded by CLD1 [Q6CVD3_KLULA].
- monolysocardiolipin (1-16:1, 2-18:1, 4-16:1) + phosphatidylcholine (1-16:0, 2-16:1) → cardiolipin (1-16:1, 2-18:1, 3-16:1, 4-16:1) + 1-acylglycerophosphocholine (16:0) in the mitochondrial membrane. MLCL (1-16:1, 2-18:1, 4-16:1):PC (1-16:0, 2-16:1) acyltransferase, mitochondrial membrane (EC 2.3.1.23), encoded by TAZ1 [Q6CVM2_KLULA].
- cardiolipin (1-16:1, 2-18:1, 3-16:1, 4-16:1) + 1-acylglycerophosphocholine (16:0) → monolysocardiolipin (2-18:1, 3-16:1, 4-16:1) + phosphatidylcholine (1-16:0, 2-16:1) in the mitochondrial membrane. MLCL (2-18:1, 3-16:1, 4-16:1):PC (1-16:0, 2-16:1) acyltransferase, mitochondrial membrane (reversible) (EC 2.3.1.23), encoded by TAZ1 [Q6CVM2_KLULA].
- monolysocardiolipin (2-18:1, 3-16:1, 4-16:1) + phosphatidylcholine (1-16:0, 2-16:1) → cardiolipin (1-16:1, 2-18:1, 3-16:1, 4-16:1) + 1-acylglycerophosphocholine (16:0) in the mitochondrial membrane. MLCL (2-18:1, 3-16:1, 4-16:1):PC (1-16:0, 2-16:1) acyltransferase, mitochondrial membrane (EC 2.3.1.23), encoded by TAZ1 [Q6CVM2_KLULA].
- cardiolipin (1-16:1, 2-18:1, 3-16:1, 4-16:1) + 1-acylglycerophosphocholine (16:1) → monolysocardiolipin (2-18:1, 3-16:1, 4-16:1) + phosphatidylcholine (1-16:1, 2-16:1) in the mitochondrial membrane. MLCL (2-18:1, 3-16:1, 4-16:1):PC (1-16:1, 2-16:1) acyltransferase, mitochondrial membrane (reversible) (EC 2.3.1.23), encoded by TAZ1 [Q6CVM2_KLULA].
- monolysocardiolipin (2-18:1, 3-16:1, 4-16:1) + phosphatidylcholine (1-16:1, 2-16:1) → cardiolipin (1-16:1, 2-18:1, 3-16:1, 4-16:1) + 1-acylglycerophosphocholine (16:1) in the mitochondrial membrane. MLCL (2-18:1, 3-16:1, 4-16:1):PC (1-16:1, 2-16:1) acyltransferase, mitochondrial membrane (EC 2.3.1.23), encoded by TAZ1 [Q6CVM2_KLULA].
- cardiolipin (1-16:1, 2-18:1, 3-16:1, 4-16:1) + 1-acylglycerophosphocholine (18:0) → monolysocardiolipin (2-18:1, 3-16:1, 4-16:1) + phosphatidylcholine (1-18:0, 2-16:1) in the mitochondrial membrane. MLCL (2-18:1, 3-16:1, 4-16:1):PC (1-18:0, 2-16:1) acyltransferase, mitochondrial membrane (reversible) (EC 2.3.1.23), encoded by TAZ1 [Q6CVM2_KLULA].
- monolysocardiolipin (2-18:1, 3-16:1, 4-16:1) + phosphatidylcholine (1-18:0, 2-16:1) → cardiolipin (1-16:1, 2-18:1, 3-16:1, 4-16:1) + 1-acylglycerophosphocholine (18:0) in the mitochondrial membrane. MLCL (2-18:1, 3-16:1, 4-16:1):PC (1-18:0, 2-16:1) acyltransferase, mitochondrial membrane (EC 2.3.1.23), encoded by TAZ1 [Q6CVM2_KLULA].
- cardiolipin (1-16:1, 2-18:1, 3-16:1, 4-16:1) + 1-acylglycerophosphocholine (18:1) → monolysocardiolipin (2-18:1, 3-16:1, 4-16:1) + phosphatidylcholine (1-18:1, 2-16:1) in the mitochondrial membrane. MLCL (2-18:1, 3-16:1, 4-16:1):PC (1-18:1, 2-16:1) acyltransferase, mitochondrial membrane (reversible) (EC 2.3.1.23), encoded by TAZ1 [Q6CVM2_KLULA].
- monolysocardiolipin (2-18:1, 3-16:1, 4-16:1) + phosphatidylcholine (1-18:1, 2-16:1) → cardiolipin (1-16:1, 2-18:1, 3-16:1, 4-16:1) + 1-acylglycerophosphocholine (18:1) in the mitochondrial membrane. MLCL (2-18:1, 3-16:1, 4-16:1):PC (1-18:1, 2-16:1) acyltransferase, mitochondrial membrane (EC 2.3.1.23), encoded by TAZ1 [Q6CVM2_KLULA].
- cardiolipin (1-16:1, 2-18:1, 3-16:1, 4-16:1) + 1-acylglycerophosphocholine (16:0) → monolysocardiolipin (1-16:1, 2-18:1, 4-16:1) + phosphatidylcholine (1-16:0, 2-16:1) in the mitochondrial membrane. MLCL (1-16:1, 2-18:1, 4-16:1):PC (1-16:0, 2-16:1) acyltransferase, mitochondrial membrane (reversible) (EC 2.3.1.23), encoded by TAZ1 [Q6CVM2_KLULA].
- monolysocardiolipin (1-16:1, 2-18:1, 4-16:1) + phosphatidylcholine (1-16:1, 2-16:1) → cardiolipin (1-16:1, 2-18:1, 3-16:1, 4-16:1) + 1-acylglycerophosphocholine (16:1) in the mitochondrial membrane. MLCL (1-16:1, 2-18:1, 4-16:1):PC (1-16:1, 2-16:1) acyltransferase, mitochondrial membrane (EC 2.3.1.23), encoded by TAZ1 [Q6CVM2_KLULA].
- cardiolipin (1-16:1, 2-18:1, 3-16:1, 4-16:1) + 1-acylglycerophosphocholine (16:1) → monolysocardiolipin (1-16:1, 2-18:1, 4-16:1) + phosphatidylcholine (1-16:1, 2-16:1) in the mitochondrial membrane. MLCL (1-16:1, 2-18:1, 4-16:1):PC (1-16:1, 2-16:1) acyltransferase, mitochondrial membrane (reversible) (EC 2.3.1.23), encoded by TAZ1 [Q6CVM2_KLULA].
- monolysocardiolipin (1-16:1, 2-18:1, 4-16:1) + phosphatidylcholine (1-18:0, 2-16:1) → cardiolipin (1-16:1, 2-18:1, 3-16:1, 4-16:1) + 1-acylglycerophosphocholine (18:0) in the mitochondrial membrane. MLCL (1-16:1, 2-18:1, 4-16:1):PC (1-18:0, 2-16:1) acyltransferase, mitochondrial membrane (EC 2.3.1.23), encoded by TAZ1 [Q6CVM2_KLULA].
- cardiolipin (1-16:1, 2-18:1, 3-16:1, 4-16:1) + 1-acylglycerophosphocholine (18:0) → monolysocardiolipin (1-16:1, 2-18:1, 4-16:1) + phosphatidylcholine (1-18:0, 2-16:1) in the mitochondrial membrane. MLCL (1-16:1, 2-18:1, 4-16:1):PC (1-18:0, 2-16:1) acyltransferase, mitochondrial membrane (reversible) (EC 2.3.1.23), encoded by TAZ1 [Q6CVM2_KLULA].
- monolysocardiolipin (1-16:1, 2-18:1, 4-16:1) + phosphatidylcholine (1-18:1, 2-16:1) → cardiolipin (1-16:1, 2-18:1, 3-16:1, 4-16:1) + 1-acylglycerophosphocholine (18:1) in the mitochondrial membrane. MLCL (1-16:1, 2-18:1, 4-16:1):PC (1-18:1, 2-16:1) acyltransferase, mitochondrial membrane (EC 2.3.1.23), encoded by TAZ1 [Q6CVM2_KLULA].